UMP biosynthesis via de novo pathway in Litoreibacter albidus

Class: Pyrimidine metabolism. Proteins placed by automatic annotation (unreviewed entries).

Sub-pathway: (S)-dihydroorotate from bicarbonate
Step 1 of 3: carbamoyl-phosphate synthase (glutamine-hydrolyzing) (EC 6.3.5.5); glutaminase (EC 3.5.1.2). Genes: carA (SAMN04488001_0780, A0A1H2SDF9)
  hydrogencarbonate + L-glutamine + 2 ATP + H2O = carbamoyl phosphate + L-glutamate + 2 ADP + phosphate + 2 H(+) [RHEA:18633]
  L-glutamine + H2O = L-glutamate + NH4(+) [RHEA:15889]
Step 1 of 3: carbamoyl-phosphate synthase (glutamine-hydrolyzing) (EC 6.3.5.5); carbamoyl-phosphate synthase (ammonia) (EC 6.3.4.16). Genes: carB (SAMN04488001_2504, A0A1H2ZB38)
  hydrogencarbonate + L-glutamine + 2 ATP + H2O = carbamoyl phosphate + L-glutamate + 2 ADP + phosphate + 2 H(+) [RHEA:18633]
  hydrogencarbonate + NH4(+) + 2 ATP = carbamoyl phosphate + 2 ADP + phosphate + 2 H(+) [RHEA:18029]
Step 2 of 3: aspartate carbamoyltransferase (EC 2.1.3.2). Genes: pyrB (SAMN04488001_2866, A0A1H3AHL7)
  carbamoyl phosphate + L-aspartate = N-carbamoyl-L-aspartate + phosphate + H(+) [RHEA:20013]
Step 3 of 3: dihydroorotase (EC 3.5.2.3). Genes: pyrC (SAMN04488001_2089, A0A1H2XS21)
  (S)-dihydroorotate + H2O = N-carbamoyl-L-aspartate + H(+) [RHEA:24296]

Sub-pathway: orotate from (S)-dihydroorotate (quinone route)
Step 1 of 1: dihydroorotate dehydrogenase (quinone) (EC 1.3.5.2). Genes: SAMN04488001_2359 (A0A1H2YZ54)
  (S)-dihydroorotate + a quinone = orotate + a quinol [RHEA:30187]

Sub-pathway: UMP from orotate
Step 1 of 2: orotate phosphoribosyltransferase (EC 2.4.2.10). Genes: pyrE (SAMN04488001_2090, A0A1H2XRW3)
  orotidine 5'-phosphate + diphosphate = orotate + 5-phospho-alpha-D-ribose 1-diphosphate [RHEA:10380]
Step 2 of 2: orotidine-5'-phosphate decarboxylase (EC 4.1.1.23). Genes: SAMN04488001_3425 (A0A1H3CAX5)
  orotidine 5'-phosphate + H(+) = UMP + CO2 [RHEA:11596]
